Organism: Leptospira ellinghausenii. Proteins placed by automatic annotation (unreviewed entries).

Member: UDP-3-O-(3-hydroxymyristoyl)glucosamine N-acyltransferase (EC 2.3.1.191). Genes: lpxD (LPTSP2_21040, A0A2P2DDX0)
  a UDP-3-O-[(3R)-3-hydroxyacyl]-alpha-D-glucosamine + a (3R)-hydroxyacyl-[ACP] = a UDP-2-N,3-O-bis[(3R)-3-hydroxyacyl]-alpha-D-glucosamine + holo-[ACP] + H(+) [RHEA:53836]

Pathway: LPS lipid A biosynthesis (bacterial outer membrane biogenesis) in Leptospira ellinghausenii.
